Alanine and Aspartate Metabolism in Arthrobacter agilis 4041
Subsystem of EMBL GEMs Arthrobacter agilis 4041, a genome-scale metabolic model of Arthrobacter agilis 4041. It holds 9 reactions and 14 genes.
The model file names no subsystems; reactions are grouped by the subsystem or pathway that their identifiers have in BiGG, VMH, KEGG or MetaCyc, so a group may be only a fragment of its pathway.

- L-Alanine <=> D-Alanine in the cytosol. Alanine racemase (EC 5.1.1.1), encoded by WP_087076769.1.
- D-Alanine + FAD + H2O => FADH2 + Ammonium + Pyruvate in the cytosol. D-Amino acid dehydrogenase (EC 1.4.99.1), encoded by WP_087071971.1.
- 2-Oxoglutarate + L-Alanine <=> L-Glutamate + Pyruvate in the cytosol. L-alanine transaminase (EC 2.6.1.2), encoded by WP_087074342.1 or WP_087074619.1 or WP_087076611.1 or WP_087077283.1.
- 2-Oxoglutarate + L-Aspartate <=> L-Glutamate + Oxaloacetate in the cytosol. Aspartate transaminase (EC 2.6.1.1), encoded by WP_087074381.1 or WP_087074558.1 or WP_087074619.1 or WP_087076611.1 or WP_087076932.1 or WP_087077283.1.
- 4-Phospho-L-aspartate + H+ + NADPH => L-Aspartate 4-semialdehyde + NADP+ + Phosphate in the cytosol. Aspartate semialdehyde dehydrogenase  irreversible (EC 1.2.1.11), encoded by WP_087076976.1.
- L-Asparagine + H2O => L-Aspartate + Ammonium in the cytosol. L-asparaginase (EC 3.5.1.38), encoded by WP_087075241.1.
- L-Aspartate + ATP + L-Glutamine + H2O => AMP + L-Asparagine + L-Glutamate + H+ + Diphosphate in the cytosol. Asparagine synthase (glutamine-hydrolysing) (EC 6.3.5.4), encoded by WP_087077060.1.
- L-Aspartate + H2O + O2 => Hydrogen peroxide + Ammonium + Oxaloacetate in the cytosol. L-aspartate oxidase (EC 1.4.3.2), encoded by WP_087077224.1.
- L-Aspartate => Fumarate + Ammonium in the cytosol. L-aspartase (EC 4.3.1.1), encoded by WP_087073515.1.

Genes: WP_087076769.1, WP_087074342.1, WP_087074619.1, WP_087076611.1, WP_087077283.1, WP_087076976.1, WP_087075241.1, WP_087077060.1, WP_087077224.1, WP_087073515.1, WP_087074381.1, WP_087074558.1, WP_087076932.1, WP_087071971.1